UDP-N-acetyl-alpha-D-glucosamine biosynthesis in Corallococcus llansteffanensis

Class: Nucleotide-sugar biosynthesis. Proteins placed by automatic annotation (unreviewed entries).

Sub-pathway: UDP-N-acetyl-alpha-D-glucosamine from N-acetyl-alpha-D-glucosamine 1-phosphate
Step 1 of 1: UDP-N-acetylglucosamine diphosphorylase (EC 2.7.7.23); glucosamine-1-phosphate N-acetyltransferase (EC 2.3.1.157). Genes: glmU (D7V93_35640, A0A3A8P0A2)
  N-acetyl-alpha-D-glucosamine 1-phosphate + UTP + H(+) = UDP-N-acetyl-alpha-D-glucosamine + diphosphate [RHEA:13509]
  alpha-D-glucosamine 1-phosphate + acetyl-CoA = N-acetyl-alpha-D-glucosamine 1-phosphate + CoA + H(+) [RHEA:13725]
